Organism: Qipengyuania vulgaris. Proteins placed by automatic annotation (unreviewed entries).

Member: L-erythrulose-1-phosphate isomerase (EC 5.3.1.33). Genes: tpiA (GRI69_09790, A0A844XU91)
  L-erythrulose 1-phosphate = D-erythrulose 4-phosphate [RHEA:49588]

Pathway: erythritol degradation (carbohydrate metabolism) in Qipengyuania vulgaris.
